L-phenylalanine degradation in Gadus morhua

Class: Amino-acid degradation. Proteins placed by automatic annotation (unreviewed entries).

Sub-pathway: acetoacetate and fumarate from L-phenylalanine
Step 1 of 6: phenylalanine 4-monooxygenase (EC 1.14.16.1). Genes: pah (A0A8C4YW81)
  (6R)-L-erythro-5,6,7,8-tetrahydrobiopterin + L-phenylalanine + O2 = (4aS,6R)-4a-hydroxy-L-erythro-5,6,7,8-tetrahydrobiopterin + L-tyrosine [RHEA:20273]
Step 2 of 6: tyrosine transaminase (EC 2.6.1.5); aromatic-amino-acid transaminase (EC 2.6.1.57). Genes: tat (A0A8C5AKY9)
  L-tyrosine + 2-oxoglutarate = 3-(4-hydroxyphenyl)pyruvate + L-glutamate [RHEA:15093]
Step 4 of 6: homogentisate 1,2-dioxygenase (EC 1.13.11.5). Genes: hgd (A0A8C5AZR6)
  homogentisate + O2 = 4-maleylacetoacetate + H(+) [RHEA:15449]
Step 5 of 6: maleylacetoacetate isomerase (EC 5.2.1.2). Genes: GSTZ1 (A0A8C4ZMT2)
  4-maleylacetoacetate = 4-fumarylacetoacetate [RHEA:14817]
Step 5 of 6: maleylacetoacetate isomerase (EC 5.2.1.2); glutathione transferase (EC 2.5.1.18). Genes: GSTZ1 (A0A8C5ATL5)
  4-maleylacetoacetate = 4-fumarylacetoacetate [RHEA:14817]
  RX + glutathione = an S-substituted glutathione + a halide anion + H(+) [RHEA:16437]
Step 6 of 6: fumarylacetoacetase (EC 3.7.1.2). Genes: FAH (A0A8C4ZRV5)
  4-fumarylacetoacetate + H2O = acetoacetate + fumarate + H(+) [RHEA:10244]

Not placed at a step:
Other members. Genes: hgd (A0A8C4ZGW4), pah (A0A8C5CU33)
